# Alanine, aspartate and glutamate metabolism - Dysosmobacter welbionis
KEGG pathway obj00250
Organism: Dysosmobacter welbionis (Prokaryotes > Bacteria > Clostridia > Dysosmobacter)
Derived from the reference map by orthology, which does not show that the pathway is active here.
Class: Metabolism > Amino acid metabolism

Reactions:
  L-Glutamate <=> Ammonia + 2-Oxoglutarate. L-Glutamate + NADP+ + H2O <=> 2-Oxoglutarate + Ammonia + NADPH + H+ (R00248, EC 1.4.1.13, 1.4.1.4). Catalysed by glutamate dehydrogenase (NADP+): gdhA (EIO64_02965), gdhA (EIO64_08810), gdhA (EIO64_09585), gdhA (EIO64_09590); glutamate synthase (NADPH) small chain: gltA (EIO64_17305).
  L-Glutamine + 2-Oxoglutarate => L-Glutamate. 2 L-Glutamate + NADP+ <=> L-Glutamine + 2-Oxoglutarate + NADPH + H+ (R00114, EC 1.4.1.13). Catalysed by glutamate synthase (NADPH) small chain: gltA.
  L-Glutamate => L-Glutamine. ATP + L-Glutamate + Ammonia <=> ADP + Orthophosphate + L-Glutamine (R00253, EC 6.3.1.2). Catalysed by glutamine synthetase: EIO64_15610.
  L-Glutamine => Ammonia + L-Glutamate. L-Glutamine + H2O <=> L-Glutamate + Ammonia (R00256, EC 6.3.5.5). Catalysed by carbamoyl-phosphate synthase large subunit: carB (EIO64_09870); carbamoyl-phosphate synthase small subunit: EIO64_09875.
  L-Glutamine => Carbamoyl phosphate. 2 ATP + L-Glutamine + HCO3- + H2O <=> 2 ADP + Orthophosphate + L-Glutamate + Carbamoyl phosphate (R00575, EC 6.3.5.5). Catalysed by carbamoyl-phosphate synthase large subunit: carB; carbamoyl-phosphate synthase small subunit: EIO64_09875.
  2-Oxoglutaramate => 2-Oxoglutarate. 2-Oxoglutaramate + H2O <=> 2-Oxoglutarate + Ammonia (R00269, EC 3.5.1.3). Catalysed by omega-amidase: EIO64_15835.
  L-Glutamine => D-Glucosamine 6-phosphate. L-Glutamine + D-Fructose 6-phosphate <=> L-Glutamate + D-Glucosamine 6-phosphate (R00768, EC 2.6.1.16). Catalysed by glutamine---fructose-6-phosphate transaminase (isomerizing): EIO64_03570, EIO64_03640.
  L-Glutamine => 5-Phosphoribosylamine. 5-Phosphoribosylamine + Diphosphate + L-Glutamate <=> L-Glutamine + 5-Phospho-alpha-D-ribose 1-diphosphate + H2O (R01072, EC 2.4.2.14). Catalysed by amidophosphoribosyltransferase: purF (EIO64_14305).
  2-Oxosuccinamate => Oxaloacetate. 2-Oxosuccinamate + H2O <=> Oxaloacetate + Ammonia (R00348, EC 3.5.1.3). Catalysed by omega-amidase: EIO64_15835.
  L-Aspartate <=> Oxaloacetate. L-Aspartate + 2-Oxoglutarate <=> Oxaloacetate + L-Glutamate (R00355, EC 2.6.1.1). Catalysed by aspartate aminotransferase: EIO64_15825.
  L-Aspartate => L-Asparagine. ATP + L-Aspartate + Ammonia <=> AMP + Diphosphate + L-Asparagine (R00483, EC 6.3.1.1). Catalysed by aspartate--ammonia ligase: asnA (EIO64_17740).
  L-Asparagine => L-Aspartate. L-Asparagine + H2O <=> L-Aspartate + Ammonia (R00485, EC 3.5.1.1). Catalysed by L-asparaginase: EIO64_13230.
  L-Aspartate <=> L-Asparagine. ATP + L-Aspartate + L-Glutamine + H2O <=> AMP + Diphosphate + L-Asparagine + L-Glutamate (R00578, EC 6.3.5.4). Catalysed by asparagine synthase (glutamine-hydrolysing): asnB (EIO64_14120), asnB (EIO64_15615).
  L-Aspartate => N6-(1,2-Dicarboxyethyl)-AMP. GTP + IMP + L-Aspartate <=> GDP + Orthophosphate + N6-(1,2-Dicarboxyethyl)-AMP (R01135, EC 6.3.4.4). Catalysed by adenylosuccinate synthase: EIO64_10750.
  N6-(1,2-Dicarboxyethyl)-AMP => Fumarate. N6-(1,2-Dicarboxyethyl)-AMP <=> Fumarate + AMP (R01083, EC 4.3.2.2). Catalysed by adenylosuccinate lyase: purB (EIO64_10760).
  L-Aspartate => N-Carbamoyl-L-aspartate. Carbamoyl phosphate + L-Aspartate <=> Orthophosphate + N-Carbamoyl-L-aspartate (R01397, EC 2.1.3.2). Catalysed by aspartate carbamoyltransferase catalytic subunit: pyrB (EIO64_02765); aspartate carbamoyltransferase regulatory subunit: EIO64_02770.
  L-Aspartate => N-(L-Arginino)succinate. ATP + L-Citrulline + L-Aspartate <=> AMP + Diphosphate + N-(L-Arginino)succinate (R01954, EC 6.3.4.5). Catalysed by argininosuccinate synthase: EIO64_11995.
  N-(L-Arginino)succinate => Fumarate. N-(L-Arginino)succinate <=> Fumarate + L-Arginine (R01086, EC 4.3.2.1). Catalysed by argininosuccinate lyase: argH (EIO64_12000).
